# Protein modification > phosphorylation > TKL protein kinase superfamily > LRR-VIII protein kinase families > protein kinase (LRR-VIII-2)

Organism: Magnolia biondii
Source: MapMan bin assignment (PLAZA 5.0)

Genes assigned to this bin (14):
- MBI07_g00474_MAGBIO
- MBI18_g23548_MAGBIO
- MBI06_g08530_MAGBIO
- MBI06_g16565_MAGBIO
- MBI01_g45805_MAGBIO
- MBI18_g01859_MAGBIO
- MBI14_g17546_MAGBIO
- MBI18_g33155_MAGBIO
- MBI18_g01865_MAGBIO
- MBI06_g08531_MAGBIO
- MBI06_g10744_MAGBIO
- MBI18_g13607_MAGBIO
- MBI06_g10743_MAGBIO
- MBI06_g10741_MAGBIO

Identifier: 18.4.1.8.2
Parent bin: Protein modification > phosphorylation > TKL protein kinase superfamily > LRR-VIII protein kinase families
